EMBL GEMs Mycobacterium fortuitum CT6: Lipids
Organism: Mycobacterium fortuitum CT6
5 reactions and 4 genes.
The model file names no subsystems; reactions are grouped by the subsystem or pathway that their identifiers have in BiGG, VMH, KEGG or MetaCyc, so a group may be only a fragment of its pathway.

reaction | equation | compartment | EC | gene rule | PMID
ACACT5r_1: Acetyl CoA C acyltransferase  decanoyl CoA | Acetyl-CoA + Decanoyl CoA ⇌ 3-Oxododecanoyl-CoA + CoA | cytosol | 2.3.1.16 | WP_054603075.1 | -
ACACT6r_1: Acetyl CoA C acyltransferase  dodecanoyl CoA | Acetyl-CoA + Dodecanoyl CoA n C120CoA ⇌ 3-Oxotetradecanoyl-CoA + CoA | cytosol | - | WP_054603075.1 | -
ACOAD20: Acyl CoA dehydrogenase  2 methylbutnoyl CoA | O2 + 2 2-Methylbutanoyl-CoA → 2 H2O + 2 Trans-2-Methylbut-2-enoyl-CoA | cytosol | 1.3.99.2 | OF855_RS20665 [WP_003880022_1] or WP_003881417.1 | -
ACOAD4_1: Acyl CoA dehydrogenase  decanoyl CoA | NAD+ + Decanoyl CoA ⇌ Trans-Dec-2-enoyl-CoA + H+ + NADH | cytosol | 1.1.1, 1.3.99.3 | OF855_RS09195 [WP_003882747_1] | -
ACOAD5_1: Acyl CoA dehydrogenase  dodecanoyl CoA | NAD+ + Dodecanoyl CoA n C120CoA ⇌ H+ + NADH + Trans Dodec 2 enoyl CoA | cytosol | - | OF855_RS09195 [WP_003882747_1] | -